Organism: Notothenia coriiceps. Proteins placed by automatic annotation (unreviewed entries).

Sub-pathway: nicotinate D-ribonucleotide from nicotinate
Step 1 of 1: nicotinate phosphoribosyltransferase (EC 6.3.4.21). Genes: LOC104961598 (A0A6I9PM62), LOC104962053 (A0A6I9PM69)
  5-phospho-alpha-D-ribose 1-diphosphate + nicotinate + ATP + H2O = nicotinate beta-D-ribonucleotide + ADP + phosphate + diphosphate [RHEA:36163]

Sub-pathway: quinolinate from L-kynurenine
Step 2 of 3: kynureninase (EC 3.7.1.3). Genes: kynu (A0A6I9NRW7)
  L-kynurenine + H2O = anthranilate + L-alanine + H(+) [RHEA:16813]
  3-hydroxy-L-kynurenine + H2O = 3-hydroxyanthranilate + L-alanine + H(+) [RHEA:25143]
Step 2 of 3: kynureninase (EC 3.7.1.3). Genes: kynu (A0A6I9NKT6)
  3-hydroxy-L-kynurenine + H2O = 3-hydroxyanthranilate + L-alanine + H(+) [RHEA:25143]
  L-kynurenine + H2O = anthranilate + L-alanine + H(+) [RHEA:16813]
Step 3 of 3: 3-hydroxyanthranilate 3,4-dioxygenase (EC 1.13.11.6). Genes: haao (A0A6I9N9B7)
  3-hydroxyanthranilate + O2 = (2Z,4Z)-2-amino-3-carboxymuconate 6-semialdehyde [RHEA:17953]

Sub-pathway: nicotinate D-ribonucleotide from quinolinate
Step 1 of 1: nicotinate-nucleotide diphosphorylase (carboxylating) (EC 2.4.2.19). Genes: LOC104956291 (A0A6I9P711)
  nicotinate beta-D-ribonucleotide + CO2 + diphosphate = quinolinate + 5-phospho-alpha-D-ribose 1-diphosphate + 2 H(+) [RHEA:12733]

Sub-pathway: deamido-NAD(+) from nicotinate D-ribonucleotide
Step 1 of 1: nicotinate-nucleotide adenylyltransferase (EC 2.7.7.18); nicotinamide-nucleotide adenylyltransferase (EC 2.7.7.1). Genes: LOC104944512 (A0A6I9MYM7), nmnat1 (A0A6I9NWU4)
  nicotinate beta-D-ribonucleotide + ATP + H(+) = deamido-NAD(+) + diphosphate [RHEA:22860]
  beta-nicotinamide D-ribonucleotide + ATP + H(+) = diphosphate + NAD(+) [RHEA:21360]

Not placed at a step:
Other members. Genes: LOC104942131 (A0A6I9MME0), nampt1 (A0A6I9PC43), LOC104958537 (A0A6I9PF88), LOC104961716 (A0A6I9PSJ8)

Pathway: NAD(+) biosynthesis (cofactor biosynthesis) in Notothenia coriiceps.
